L-histidine biosynthesis in Acidiphilium cryptum JF-5

Class: Amino-acid biosynthesis. Proteins placed by automatic annotation (unreviewed entries).

Sub-pathway: L-histidine from 5-phospho-alpha-D-ribose 1-diphosphate
Step 1 of 9: ATP phosphoribosyltransferase (EC 2.4.2.17). Genes: hisG (Acry_2694, A5G203)
  1-(5-phospho-beta-D-ribosyl)-ATP + diphosphate = 5-phospho-alpha-D-ribose 1-diphosphate + ATP [RHEA:18473]
Step 5 of 9: imidazole glycerol-phosphate synthase (EC 4.3.2.10); glutaminase (EC 3.5.1.2). Genes: hisH (Acry_1414, A5FYE2)
  5-[(5-phospho-1-deoxy-D-ribulos-1-ylimino)methylamino]-1-(5-phospho-beta-D-ribosyl)imidazole-4-carboxamide + L-glutamine = D-erythro-1-(imidazol-4-yl)glycerol 3-phosphate + 5-amino-1-(5-phospho-beta-D-ribosyl)imidazole-4-carboxamide + L-glutamate + H(+) [RHEA:24793]
  L-glutamine + H2O = L-glutamate + NH4(+) [RHEA:15889]
Step 9 of 9: histidinol dehydrogenase (EC 1.1.1.23). Genes: hisD (Acry_2693, A5G202)
  L-histidinol + 2 NAD(+) + H2O = L-histidine + 2 NADH + 3 H(+) [RHEA:20641]

Not placed at a step:
Other members. Genes: hisZ (Acry_2785, A5G294)
